Polyamine metabolism > polyamine degradation > copper-containing amine oxidase (CuAO)
Citrus clementina, MapMan bin assignment (PLAZA 5.0)

Identifier: 8.5.1
Parent bin: Polyamine metabolism > polyamine degradation

Genes assigned to this bin (6):
Ciclev10006614m.g LOC18031198 LOC18031211 LOC18031365 LOC18032887 LOC18048582
